MapMan bin: Cell cycle organisation > organelle division > mitochondrion and peroxisome division > DRP3-recruiting factor (FIS1)
Species: Oryza alta
Database: MapMan bin assignment (PLAZA 5.0)
Identifier: 13.6.2.2
Parent bin: Cell cycle organisation > organelle division > mitochondrion and peroxisome division

Genes assigned to this bin (6):
- GWHGAZTO006950
- GWHGAZTO024080
- GWHGAZTO034565
- GWHGAZTO059284
- GWHGAZTO074254
- GWHGAZTO083472
